# beta-Alanine metabolism - Gloeobacter kilaueensis
KEGG pathway glj00410
Organism: Gloeobacter kilaueensis (Prokaryotes > Bacteria > Cyanobacteriota > Gloeobacter)
Projected from a reference pathway through KEGG orthologs, so not all of it need apply to this organism.
Class: Metabolism > Metabolism of other amino acids

## Reactions
* beta-Alanine <=> 3-Oxopropanoate. beta-Alanine + 2-Oxoglutarate <=> 3-Oxopropanoate + L-Glutamate (R00908, EC 2.6.1.19). Catalysed by 4-aminobutyrate aminotransferase: puuE (GKIL_3674).
* beta-Alanine => Pantothenate. ATP + (R)-Pantoate + beta-Alanine <=> AMP + Diphosphate + Pantothenate (R02473, EC 6.3.2.1). Catalysed by pantoate ligase / CMP/dCMP kinase: panC (GKIL_1508).
* L-Aspartate => beta-Alanine. L-Aspartate <=> beta-Alanine + CO2 (R00489, EC 4.1.1.11). Catalysed by aspartate 1-decarboxylase: panD (GKIL_3647); tyrosine decarboxylase / aspartate 1-decarboxylase: GKIL_0849.
